Ribosome 30S subunit in Demequina sediminis NBRC 112286

Genome GCF_030296675.1 (Actinomycetota); 19 of 21 orthologous groups present.

- RpsA, Ribosomal protein S1 (COG0539): QUE44_RS04585 (WP_286216122.1, 495 aa)
- RpsB, Ribosomal protein S2 (COG0052): QUE44_RS05920 (WP_286216417.1, 309 aa)
- RpsD, Ribosomal protein S4 or related protein (COG0522): QUE44_RS03575 (WP_286215906.1, 208 aa)
- RpsE, Ribosomal protein S5 (COG0098): QUE44_RS12760 (WP_286214998.1, 189 aa)
- RpsF, Ribosomal protein S6 (COG0360): QUE44_RS10760 (WP_286214525.1, 96 aa)
- RpsG, Ribosomal protein S7 (COG0049): QUE44_RS12655 (WP_286214961.1, 156 aa)
- RpsH, Ribosomal protein S8 (COG0096): QUE44_RS12745 (WP_286214993.1, 132 aa)
- RpsI, Ribosomal protein S9 (COG0103): QUE44_RS12845 (WP_286215023.1, 161 aa)
- RpsJ, Ribosomal protein S10 (COG0051): QUE44_RS12670 (WP_042213186.1, 102 aa)
- RpsK, Ribosomal protein S11 (COG0100): QUE44_RS12820 (WP_062463072.1, 129 aa)
- RpsL, Ribosomal protein S12 (COG0048): QUE44_RS12650 (WP_042213193.1, 124 aa)
- RpsM, Ribosomal protein S13 (COG0099): QUE44_RS12815 (WP_286215015.1, 122 aa)
- RpsN, Ribosomal protein S14 (COG0199): QUE44_RS12740 (WP_286214991.1, 61 aa)
- RpsO, Ribosomal protein S15P/S13E (COG0184): QUE44_RS05795 (WP_286216390.1, 89 aa)
- RpsP, Ribosomal protein S16 (COG0228): QUE44_RS06010 (WP_286216441.1, 170 aa)
- RpsQ, Ribosomal protein S17 (COG0186): QUE44_RS12720 (WP_286214979.1, 95 aa)
- RpsR, Ribosomal protein S18 (COG0238): QUE44_RS10770 (WP_286214526.1, 78 aa)
- RpsS, Ribosomal protein S19 (COG0185): QUE44_RS12695 (WP_286214972.1, 92 aa)
- RpsT, Ribosomal protein S20 (COG0268): QUE44_RS02195 (WP_286215633.1, 86 aa)
Not found in this genome: RpsC (COG0092), RpsU (COG0828)
